# External stimuli response > pathogen > effector-triggered immunity (ETI) network > RIN4-RPM1 immune signalling > RIN4-regulatory factor (GCN4)

Organism: Oryza sativa Kitaake
Source: MapMan bin assignment (PLAZA 5.0)

Genes assigned to this bin (1):
- OsKitaake03g228300

Identifier: 26.9.2.2.4
Parent bin: External stimuli response > pathogen > effector-triggered immunity (ETI) network > RIN4-RPM1 immune signalling
